EMBL GEMs Pseudonocardia thermophila DSM 43832: NAD Metabolism
Organism: Pseudonocardia thermophila DSM 43832
3 reactions and 2 genes.
The model file names no subsystems; reactions are grouped by the subsystem or pathway that their identifiers have in BiGG, VMH, KEGG or MetaCyc, so a group may be only a fragment of its pathway.

1. Nicotinate-mononucleotide adenylyltransferase, EC 6.3.5.1
   ATP + Deamino-NAD+ + L-Glutamine + H2O => AMP + L-Glutamate + H+ + NAD+ + Diphosphate  (cytosol)
   Genes: WP_084754090.1

2. NMN synthetase, EC 2.4.2.12
   H+ + Nicotinamide + 5-Phospho-alpha-D-ribose 1-diphosphate => NMN + Diphosphate  (cytosol)
   Genes: WP_073456613.1

3. Nicotinamide ribonucleotide phosphohydrolase, EC 3.1.3.5
   H2O + NMN => Phosphate + N Ribosylnicotinamide C11H15N2O5  (cytosol)

Genes: WP_084754090.1, WP_073456613.1